Pathway: Purine metabolism - Candidatus Borrelia mahuryensis
KEGG pathway borr00230
Organism: Candidatus Borrelia mahuryensis (Prokaryotes > Bacteria > Spirochaetota > Borrelia)
Derived from the reference map by orthology, which does not show that the pathway is active here.
Only part of this genome's gene assignments is listed here.
Class: Metabolism > Nucleotide metabolism

Reactions:
* Adenosine => Inosine. Adenosine + H2O <=> Inosine + Ammonia (R01560, EC 3.5.4.4). Catalysed by purine-nucleoside/S-methyl-5'-thioadenosine phosphorylase / adenosine deaminase: pgeF (F0310_02315).
* Inosine <=> Hypoxanthine. Inosine + Orthophosphate <=> Hypoxanthine + alpha-D-Ribose 1-phosphate (R01863, EC 2.4.2.1). Catalysed by purine-nucleoside/S-methyl-5'-thioadenosine phosphorylase / adenosine deaminase: pgeF.
* Guanosine <=> Guanine. Guanosine + Orthophosphate <=> Guanine + alpha-D-Ribose 1-phosphate (R02147, EC 2.4.2.1). Catalysed by purine-nucleoside/S-methyl-5'-thioadenosine phosphorylase / adenosine deaminase: pgeF.
* D-Ribose 5-phosphate => 5-Phospho-alpha-D-ribose 1-diphosphate. ATP + D-Ribose 5-phosphate <=> AMP + 5-Phospho-alpha-D-ribose 1-diphosphate (R01049, EC 2.7.6.1). Catalysed by ribose-phosphate pyrophosphokinase: prs (F0310_02685).
* Hypoxanthine => IMP. IMP + Diphosphate <=> Hypoxanthine + 5-Phospho-alpha-D-ribose 1-diphosphate (R01132, EC 2.4.2.8). Catalysed by hypoxanthine phosphoribosyltransferase: hpt (F0310_02060).
* Adenosine <=> Adenine. Adenosine + Orthophosphate <=> Adenine + alpha-D-Ribose 1-phosphate (R01561, EC 2.4.2.1). Catalysed by purine-nucleoside/S-methyl-5'-thioadenosine phosphorylase / adenosine deaminase: pgeF.
* Xanthine => Xanthosine 5'-phosphate. Xanthosine 5'-phosphate + Diphosphate <=> Xanthine + 5-Phospho-alpha-D-ribose 1-diphosphate (R02142, EC 2.4.2.8). Catalysed by hypoxanthine phosphoribosyltransferase: hpt.
* ADP => dADP. dADP + Thioredoxin disulfide + H2O <=> Thioredoxin + ADP (R02017, EC 1.17.4.1). Catalysed by ribonucleoside-diphosphate reductase alpha chain: nrdE (F0310_04255); ribonucleoside-diphosphate reductase beta chain: nrdF (F0310_04250).
* Guanine => GMP. GMP + Diphosphate <=> Guanine + 5-Phospho-alpha-D-ribose 1-diphosphate (R01229, EC 2.4.2.8). Catalysed by hypoxanthine phosphoribosyltransferase: hpt.
* GDP => dGDP. dGDP + Thioredoxin disulfide + H2O <=> GDP + Thioredoxin (R02019, EC 1.17.4.1). Catalysed by ribonucleoside-diphosphate reductase alpha chain: nrdE; ribonucleoside-diphosphate reductase beta chain: nrdF.
* dGTP => dGMP. dGTP + H2O <=> dGMP + Diphosphate (R01855, EC 3.6.1.-). Catalysed by XTP/dITP diphosphohydrolase: rdgB (F0310_01200).
* GTP => Guanosine 3'-diphosphate 5'-triphosphate. ATP + GTP <=> AMP + Guanosine 3'-diphosphate 5'-triphosphate (R00429, EC 2.7.6.5). Catalysed by GTP diphosphokinase / guanosine-3',5'-bis(diphosphate) 3'-diphosphatase: F0310_00935.
* Guanosine 3',5'-bis(diphosphate) <=> GDP. Guanosine 3',5'-bis(diphosphate) + H2O <=> GDP + Diphosphate (R00336, EC 3.1.7.2). Catalysed by GTP diphosphokinase / guanosine-3',5'-bis(diphosphate) 3'-diphosphatase: F0310_00935.
* ITP => IMP. ITP + H2O <=> IMP + Diphosphate (R00720, EC 3.6.1.66). Catalysed by XTP/dITP diphosphohydrolase: rdgB.
* XTP => Xanthosine 5'-phosphate. XTP + H2O <=> Xanthosine 5'-phosphate + Diphosphate (R02720, EC 3.6.1.66). Catalysed by XTP/dITP diphosphohydrolase: rdgB.
* dITP => 2'-Deoxyinosine 5'-phosphate. dITP + H2O <=> 2'-Deoxyinosine 5'-phosphate + Diphosphate (R03531, EC 3.6.1.66). Catalysed by XTP/dITP diphosphohydrolase: rdgB.

Modules complete in this genome:
* PRPP biosynthesis, ribose-5P => PRPP (M00005)
